Organism: Tamaricihabitans halophyticus. Proteins placed by automatic annotation (unreviewed entries).

Sub-pathway: L-ectoine from L-aspartate 4-semialdehyde
Step 1 of 3: diaminobutyrate--2-oxoglutarate transaminase (EC 2.6.1.76). Genes: EV191_101573 (A0A4R2R4K1)
  L-2,4-diaminobutanoate + 2-oxoglutarate = L-aspartate 4-semialdehyde + L-glutamate [RHEA:11160]
Step 2 of 3: diaminobutyrate acetyltransferase (EC 2.3.1.178). Genes: ectA (EV191_101574, A0A4R2R4E4)
  L-2,4-diaminobutanoate + acetyl-CoA = (2S)-4-acetamido-2-aminobutanoate + CoA + H(+) [RHEA:16901]
Step 3 of 3: ectoine synthase (EC 4.2.1.108). Genes: ectC (EV191_101572, A0A4R2R3M2)
  (2S)-4-acetamido-2-aminobutanoate = L-ectoine + H2O [RHEA:17281]

Pathway: ectoine biosynthesis (amine and polyamine biosynthesis) in Tamaricihabitans halophyticus.
